Pentose phosphate pathway - Paludihabitans sp. MB14-C6
KEGG pathway palm00030
Organism: Paludihabitans sp. MB14-C6 (Prokaryotes > Bacteria > Clostridia > Paludihabitans)
Projected from a reference pathway through KEGG orthologs, so not all of it need apply to this organism.
Class: Metabolism > Carbohydrate metabolism

## Pentose phosphate pathway (Pentose phosphate cycle) (module M00004, partly present)
Step 1: beta-D-Glucose 6-phosphate => D-Glucono-1,5-lactone 6-phosphate. Reaction R02736 or R10907. No gene is listed for this step.
Step 2: D-Glucono-1,5-lactone 6-phosphate => 6-Phospho-D-gluconate. Reaction R02035. No gene is listed for this step.
Step 3: 6-Phospho-D-gluconate => D-Ribulose 5-phosphate. Reaction R01528 or R10221. No gene is listed for this step.
Step 4: D-Ribulose 5-phosphate <=> D-Xylulose 5-phosphate (R01529, EC 5.1.3.1). Catalysed by ribulose-phosphate 3-epimerase: rpe (RBG61_03835).
Step 5: From the product of step 3: D-Ribulose 5-phosphate <=> D-Ribose 5-phosphate. D-Ribose 5-phosphate <=> D-Ribulose 5-phosphate (R01056, EC 5.3.1.6). Catalysed by ribose 5-phosphate isomerase B: rpiB (RBG61_02800).
Step 6: D-Ribose 5-phosphate + D-Xylulose 5-phosphate <=> Sedoheptulose 7-phosphate + D-Glyceraldehyde 3-phosphate. Sedoheptulose 7-phosphate + D-Glyceraldehyde 3-phosphate <=> D-Ribose 5-phosphate + D-Xylulose 5-phosphate (R01641, EC 2.2.1.1). Catalysed by transketolase: RBG61_00205, RBG61_00210.
Step 7: Sedoheptulose 7-phosphate + D-Glyceraldehyde 3-phosphate <=> D-Erythrose 4-phosphate + D-Fructose 6-phosphate. Reaction R08575. No gene is listed for this step.
Step 8: D-Erythrose 4-phosphate + D-Xylulose 5-phosphate <=> D-Fructose 6-phosphate + D-Glyceraldehyde 3-phosphate. D-Fructose 6-phosphate + D-Glyceraldehyde 3-phosphate <=> D-Erythrose 4-phosphate + D-Xylulose 5-phosphate (R01067, EC 2.2.1.1). Catalysed by transketolase: RBG61_00205, RBG61_00210.
Step 9: D-Fructose 6-phosphate <=> alpha-D-Glucose 6-phosphate. alpha-D-Glucose 6-phosphate <=> D-Fructose 6-phosphate (R13199, EC 5.3.1.9). Catalysed by glucose-6-phosphate isomerase: RBG61_03565.
Step 10: alpha-D-Glucose 6-phosphate <=> beta-D-Glucose 6-phosphate (R02739, EC 5.3.1.9). Catalysed by glucose-6-phosphate isomerase: RBG61_03565.

## Formaldehyde assimilation, ribulose monophosphate pathway (module M00345, partly present)
Step 1: D-Ribulose 5-phosphate + Formaldehyde <=> D-arabino-Hex-3-ulose 6-phosphate. Reaction R05338. No gene is listed for this step.
Step 2: D-arabino-Hex-3-ulose 6-phosphate <=> D-Fructose 6-phosphate. Reaction R05339. No gene is listed for this step.
Step 3: D-Fructose 6-phosphate => D-Fructose 1,6-bisphosphate. ATP + D-Fructose 6-phosphate <=> ADP + D-Fructose 1,6-bisphosphate (R00756, EC 2.7.1.11). Catalysed by 6-phosphofructokinase 1: pfkA (RBG61_01310); ATP-dependent phosphofructokinase / diphosphate-dependent phosphofructokinase: RBG61_06825.
Step 4: D-Fructose 1,6-bisphosphate <=> D-Glyceraldehyde 3-phosphate. D-Fructose 1,6-bisphosphate <=> Glycerone phosphate + D-Glyceraldehyde 3-phosphate (R01068, EC 4.1.2.13). Catalysed by fructose-bisphosphate aldolase, class II: fba (RBG61_13835).

## Further reactions
* 2-Dehydro-3-deoxy-6-phospho-D-gluconate <=> D-Glyceraldehyde 3-phosphate + Pyruvate (R05605, EC 4.1.2.14). Catalysed by 2-dehydro-3-deoxyphosphogluconate aldolase / (4S)-4-hydroxy-2-oxoglutarate aldolase: RBG61_00960.
* D-Ribose 5-phosphate <=> 5-Phospho-alpha-D-ribose 1-diphosphate. ATP + D-Ribose 5-phosphate <=> AMP + 5-Phospho-alpha-D-ribose 1-diphosphate (R01049, EC 2.7.6.1). Catalysed by ribose-phosphate pyrophosphokinase: RBG61_07500, RBG61_08700.
* 2-Dehydro-3-deoxy-D-gluconate => 2-Dehydro-3-deoxy-6-phospho-D-gluconate. ATP + 2-Dehydro-3-deoxy-D-gluconate <=> ADP + 2-Dehydro-3-deoxy-6-phospho-D-gluconate (R01541, EC 2.7.1.45). Catalysed by 2-dehydro-3-deoxygluconokinase: RBG61_00965.
* D-Fructose 6-phosphate <=> D-Fructose 1,6-bisphosphate. Diphosphate + D-Fructose 6-phosphate <=> Orthophosphate + D-Fructose 1,6-bisphosphate (R00764, EC 2.7.1.90). Catalysed by ATP-dependent phosphofructokinase / diphosphate-dependent phosphofructokinase: RBG61_06825.
* alpha-D-Glucose 6-phosphate <=> beta-D-Fructose 6-phosphate (R02740, EC 5.3.1.9). Catalysed by glucose-6-phosphate isomerase: RBG61_03565.
* D-Ribose <=> D-Ribose 5-phosphate. ATP + D-Ribose <=> ADP + D-Ribose 5-phosphate (R01051, EC 2.7.1.15). Catalysed by ribokinase: RBG61_05465.
* alpha-D-Ribose 1-phosphate <=> D-Ribose 5-phosphate (R01057, EC 5.4.2.2, 5.4.2.7). Catalysed by phosphoglucomutase: RBG61_03805; phosphopentomutase: RBG61_04395.
* 2-Deoxy-D-ribose 1-phosphate <=> 2-Deoxy-D-ribose 5-phosphate (R02749, EC 5.4.2.7). Catalysed by phosphopentomutase: RBG61_04395.
* 2-Deoxy-D-ribose 5-phosphate <=> D-Glyceraldehyde 3-phosphate. 2-Deoxy-D-ribose 5-phosphate <=> D-Glyceraldehyde 3-phosphate + Acetaldehyde (R01066, EC 4.1.2.4). Catalysed by deoxyribose-phosphate aldolase: deoC (RBG61_04405), deoC (RBG61_10090).
* Deoxyribose <=> 2-Deoxy-D-ribose 5-phosphate. 2-Deoxy-D-ribose 5-phosphate + ADP <=> Deoxyribose + ATP (R02750, EC 2.7.1.15). Catalysed by ribokinase: RBG61_05465.

## Modules complete in this genome
* PRPP biosynthesis, ribose-5P => PRPP (M00005)
